L-proline degradation into L-glutamate in Pararhizobium mangrovi

Class: Amino-acid degradation. Proteins placed by automatic annotation (unreviewed entries).

Sub-pathway: L-glutamate from L-proline
Step 2 of 2: L-glutamate gamma-semialdehyde dehydrogenase (EC 1.2.1.88); proline dehydrogenase (EC 1.5.5.2). Genes: putA (FJU11_03540, A0A506UA73)
  L-glutamate 5-semialdehyde + NAD(+) + H2O = L-glutamate + NADH + 2 H(+) [RHEA:30235]
  L-proline + a quinone = (S)-1-pyrroline-5-carboxylate + a quinol + H(+) [RHEA:23784]
